A KEGG organism pathway
Organism: Azospirillum ramasamyi (Prokaryotes > Bacteria > Alphaproteobacteria > Azospirillum)
Projected from a reference pathway through KEGG orthologs, so not all of it need apply to this organism.

[Reaction sequence 1]
Step 1: Propanoyl-CoA => (S)-Methylmalonyl-CoA. ATP + Propanoyl-CoA + HCO3- <=> ADP + Orthophosphate + (S)-Methylmalonyl-CoA (R01859, EC 6.4.1.3). Catalysed by propionyl-CoA carboxylase alpha subunit: DM194_18330; propionyl-CoA carboxylase beta subunit: DM194_18325.
Step 2: (S)-Methylmalonyl-CoA <=> (R)-Methylmalonyl-CoA. (R)-Methylmalonyl-CoA <=> (S)-Methylmalonyl-CoA (R02765, EC 5.1.99.1). Catalysed by methylmalonyl-CoA/ethylmalonyl-CoA epimerase: mce (DM194_07950).
Step 3: (R)-Methylmalonyl-CoA <=> Succinyl-CoA (R00833, EC 5.4.99.2). Catalysed by methylmalonyl-CoA mutase: DM194_18335.

[Further reactions]
Propanoyl-CoA <=> Propenoyl-CoA. Electron-transferring flavoprotein + Propanoyl-CoA <=> Reduced electron-transferring flavoprotein + Propenoyl-CoA (R04432, EC 1.3.8.1). Catalysed by butyryl-CoA dehydrogenase: DM194_14525.
Propenoyl-CoA <=> 3-Hydroxypropionyl-CoA. 3-Hydroxypropionyl-CoA <=> Propenoyl-CoA + H2O (R03045, EC 4.2.1.17). Catalysed by enoyl-CoA hydratase: DM194_12455.
3-Oxopropanoate => Acetyl-CoA. 3-Oxopropanoate + CoA + NAD+ <=> Acetyl-CoA + CO2 + NADH + H+ (R00705, EC 1.2.1.18, 1.2.1.27). Catalysed by malonate-semialdehyde dehydrogenase (acetylating) / methylmalonate-semialdehyde dehydrogenase: mmsA (DM194_23690), mmsA (DM194_13980).
3-Oxopropanoate => Acetyl-CoA. 3-Oxopropanoate + CoA + NADP+ <=> Acetyl-CoA + CO2 + NADPH + H+ (R00706, EC 1.2.1.18). Catalysed by malonate-semialdehyde dehydrogenase (acetylating) / methylmalonate-semialdehyde dehydrogenase: mmsA.
(Z)-But-2-ene-1,2,3-tricarboxylate <=> (2S,3R)-3-Hydroxybutane-1,2,3-tricarboxylate. (2S,3R)-3-Hydroxybutane-1,2,3-tricarboxylate <=> (Z)-But-2-ene-1,2,3-tricarboxylate + H2O (R04425, EC 4.2.1.99). Catalysed by aconitate hydratase 2 / 2-methylisocitrate dehydratase: acnB (DM194_17460).
Propanoyl-CoA <=> Propionyladenylate. Propionyladenylate + CoA <=> AMP + Propanoyl-CoA (R00926, EC 6.2.1.1, 6.2.1.17). Catalysed by acetyl-CoA synthetase: DM194_15555, DM194_13425, acs (DM194_09415); propionyl-CoA synthetase: prpE (DM194_08070).
Propionyladenylate <=> Propanoate. ATP + Propanoate <=> Diphosphate + Propionyladenylate (R01354, EC 6.2.1.1, 6.2.1.17). Catalysed by acetyl-CoA synthetase: DM194_15555, DM194_13425, acs; propionyl-CoA synthetase: prpE.
Propanoyl phosphate <=> Propanoyl-CoA. Propanoyl-CoA + Orthophosphate <=> Propanoyl phosphate + CoA (R00921, EC 2.3.1.8). Catalysed by phosphate acetyltransferase: DM194_02195, DM194_20020.
2-Oxobutanoate <=> Propanoyl-CoA. 2-Oxobutanoate + CoA <=> Propanoyl-CoA + Formate (R06987, EC 2.3.1.54). Catalysed by formate C-acetyltransferase: DM194_17480.
Enzyme N6-(dihydrolipoyl)lysine => Enzyme N6-(lipoyl)lysine. Enzyme N6-(dihydrolipoyl)lysine + NAD+ <=> Enzyme N6-(lipoyl)lysine + NADH + H+ (R07618, EC 1.8.1.4). Catalysed by dihydrolipoyl dehydrogenase: DM194_09810, lpdA (DM194_04700).
Propanoate <=> Propanoyl phosphate. ATP + Propanoate <=> ADP + Propanoyl phosphate (R01353, EC 2.7.2.1). Catalysed by acetate kinase: DM194_02200, DM194_20015.
Propenoyl-CoA => Propanoyl-CoA. Propanoyl-CoA + NADP+ <=> Propenoyl-CoA + NADPH + H+ (R00919, EC 1.3.1.-). Catalysed by acrylyl-CoA reductase (NADPH): DM194_24310.
3-Oxopropanoate <=> beta-Alanine. L-Alanine + 3-Oxopropanoate <=> Pyruvate + beta-Alanine (R00907, EC 2.6.1.18). Catalysed by beta-alanine--pyruvate transaminase: DM194_13975.
beta-Alanine <=> 3-Oxopropanoate. beta-Alanine + 2-Oxoglutarate <=> 3-Oxopropanoate + L-Glutamate (R00908, EC 2.6.1.19). Catalysed by 4-aminobutyrate aminotransferase / (S)-3-amino-2-methylpropionate transaminase / 5-aminovalerate transaminase: gabT (DM194_17780).
Acetyl-CoA => Malonyl-CoA. ATP + Acetyl-CoA + HCO3- <=> ADP + Orthophosphate + Malonyl-CoA (R00742, EC 6.4.1.2). Catalysed by acetyl-CoA carboxylase, biotin carboxylase subunit: accC (DM194_03515); acetyl-CoA carboxylase carboxyl transferase subunit alpha: DM194_10085; acetyl-CoA carboxylase carboxyl transferase subunit beta: DM194_11295; acetyl-CoA carboxylase biotin carboxyl carrier protein: accB (DM194_03510).
Malonyl-CoA => Acetyl-CoA. Malonyl-CoA <=> Acetyl-CoA + CO2 (R00233, EC 4.1.1.9). Catalysed by malonyl-CoA decarboxylase: DM194_07110.
(S)-Methylmalonate semialdehyde => Propanoyl-CoA. (S)-Methylmalonate semialdehyde + CoA + NAD+ <=> Propanoyl-CoA + CO2 + NADH + H+ (R00935, EC 1.2.1.27). Catalysed by malonate-semialdehyde dehydrogenase (acetylating) / methylmalonate-semialdehyde dehydrogenase: mmsA.
Succinate <=> Succinyl-CoA. ATP + Succinate + CoA <=> ADP + Orthophosphate + Succinyl-CoA (R00405, EC 6.2.1.5). Catalysed by succinyl-CoA synthetase alpha subunit: DM194_16045, DM194_00575; succinyl-CoA synthetase beta subunit: DM194_16040, DM194_00580.
2-Hydroxybutanoic acid <=> 2-Oxobutanoate. 2-Hydroxybutanoic acid + NAD+ <=> 2-Oxobutanoate + NADH + H+ (R01000, EC 1.1.1.27). Catalysed by L-lactate dehydrogenase: DM194_11345.
Glycerone phosphate => Methylglyoxal. Glycerone phosphate <=> Methylglyoxal + Orthophosphate (R01016, EC 4.2.3.3). Catalysed by methylglyoxal synthase: DM194_22950.

This pathway is Propanoate metabolism - Azospirillum ramasamyi.
KEGG pathway azm00640
Class: Metabolism > Carbohydrate metabolism

[Modules complete in this genome]
Propanoyl-CoA metabolism, propanoyl-CoA => succinyl-CoA (M00741)
